Putrescine degradation in Triplophysa tibetana

Class: Amine and polyamine degradation. Proteins placed by automatic annotation (unreviewed entries).

Sub-pathway: N-acetylputrescine from putrescine
Step 1 of 1: diamine N-acetyltransferase (EC 2.3.1.57). Genes: E1301_Tti017251 (A0A5A9N5R3), E1301_Tti016208 (A0A5A9P4P7), E1301_Tti016207 (A0A5A9P7A9)
  an alkane-alpha,omega-diamine + acetyl-CoA = an N-acetylalkane-alpha,omega-diamine + CoA + H(+) [RHEA:11116]
  spermine + acetyl-CoA = N(1)-acetylspermine + CoA + H(+) [RHEA:33099]
  spermidine + acetyl-CoA = N(1)-acetylspermidine + CoA + H(+) [RHEA:28150]
